Gluconeogenesis in Mycobacterium ahvazicum

Class: Carbohydrate biosynthesis. Proteins placed by automatic annotation (unreviewed entries).

Member: phosphoenolpyruvate carboxykinase (GTP) (EC 4.1.1.32). Genes: pckG (MAAFP003_354, A0A2K4Y4J0)
  oxaloacetate + GTP = phosphoenolpyruvate + GDP + CO2 [RHEA:10388]
Member: fructose-bisphosphatase (EC 3.1.3.11). Genes: MAAFP003_4330 (A0A2K4YFS8)
  beta-D-fructose 1,6-bisphosphate + H2O = beta-D-fructose 6-phosphate + phosphate [RHEA:11064]
Member: pyruvate, water dikinase (EC 2.7.9.2). Genes: MAAFP003_3042 (A0A2K4YC67), MAAFP003_5705 (A0A2K4YJQ4)
  pyruvate + ATP + H2O = phosphoenolpyruvate + AMP + phosphate + 2 H(+) [RHEA:11364]
Member: glucose-6-phosphate isomerase (EC 5.3.1.9). Genes: pgi (MAAFP003_4514, A0A2K4YGA6)
  alpha-D-glucose 6-phosphate = beta-D-fructose 6-phosphate [RHEA:11816]
Member: biotin carboxylase (EC 6.3.4.14). Genes: MAAFP003_1679 (A0A2K4Y888)
  N(6)-biotinyl-L-lysyl-[protein] + hydrogencarbonate + ATP = N(6)-carboxybiotinyl-L-lysyl-[protein] + ADP + phosphate + H(+) [RHEA:13501]
Member: triose-phosphate isomerase (EC 5.3.1.1). Genes: MAAFP003_2186 (A0A2K4Y9P0)
  D-glyceraldehyde 3-phosphate = dihydroxyacetone phosphate [RHEA:18585]
